# Lipoic acid metabolism - Clostridium bornimense
KEGG pathway clt00785
Organism: Clostridium bornimense (Prokaryotes > Bacteria > Clostridia > Clostridium)
Derived from the reference map by orthology, which does not show that the pathway is active here.
Class: Metabolism > Metabolism of cofactors and vitamins

## Glycine cleavage system (module M00621, complete in this genome)
(1) Glycine + Lipoylprotein <=> [Protein]-S8-aminomethyldihydrolipoyllysine + CO2 (R03425, EC 1.4.4.2). Catalysed by glycine cleavage system P protein (glycine dehydrogenase) subunit 1: gcvPA (CM240_2803); glycine cleavage system P protein (glycine dehydrogenase) subunit 2: gcvPB (CM240_2804).
(2) [Protein]-S8-aminomethyldihydrolipoyllysine + Tetrahydrofolate <=> Dihydrolipoylprotein + 5,10-Methylenetetrahydrofolate + Ammonia (R04125, EC 2.1.2.10). Catalysed by glycine cleavage system T protein (aminomethyltransferase): gcvT (CM240_2801).
(3) Dihydrolipoylprotein <=> Lipoylprotein. Dihydrolipoylprotein + NAD+ <=> Lipoylprotein + NADH + H+ (R03815, EC 1.8.1.4). Catalysed by dihydrolipoyl dehydrogenase: CM240_2806.
(4) From the substrate of step 2: Glycine + Tetrahydrofolate => Ammonia + 5,10-Methylenetetrahydrofolate. Glycine + Tetrahydrofolate + NAD+ <=> 5,10-Methylenetetrahydrofolate + Ammonia + CO2 + NADH + H+ (R01221, EC 1.4.1.27). Catalysed by glycine cleavage system P protein (glycine dehydrogenase) subunit 1: gcvPA; glycine cleavage system P protein (glycine dehydrogenase) subunit 2: gcvPB; dihydrolipoyl dehydrogenase: CM240_2806; glycine cleavage system T protein (aminomethyltransferase): gcvT; glycine cleavage system H protein: CM240_2802.

## Further reactions
Enzyme N6-(dihydrolipoyl)lysine <=> Enzyme N6-(lipoyl)lysine. Enzyme N6-(dihydrolipoyl)lysine + NAD+ <=> Enzyme N6-(lipoyl)lysine + NADH + H+ (R07618, EC 1.8.1.4). Catalysed by dihydrolipoyl dehydrogenase: CM240_2806.
(R)-Lipoate => Lipoyl-AMP. ATP + (R)-Lipoate <=> Diphosphate + Lipoyl-AMP (R07770, EC 6.3.1.20). Catalysed by lipoate---protein ligase: CM240_2805.
Octanoic acid => [Lipoyl-carrier protein E2]-N6-octanoyl-L-lysine. ATP + Octanoic acid + Lipoyl-carrier protein E2 <=> [Lipoyl-carrier protein E2]-N6-octanoyl-L-lysine + AMP + Diphosphate (R12429, EC 6.3.1.20). Catalysed by lipoate---protein ligase: CM240_2805.
(R)-Lipoate => Lipoylprotein. ATP + (R)-Lipoate + Glycine cleavage system H <=> Lipoylprotein + AMP + Diphosphate (R12433, EC 6.3.1.20). Catalysed by lipoate---protein ligase: CM240_2805.
Dihydrolipoate => Dihydrolipoyl-AMP. ATP + Dihydrolipoate <=> Dihydrolipoyl-AMP + Diphosphate (R12434). Catalysed by lipoate---protein ligase: CM240_2805.
(R)-Lipoate => Enzyme N6-(lipoyl)lysine. ATP + (R)-Lipoate + Lipoyl-carrier protein E2 <=> Enzyme N6-(lipoyl)lysine + AMP + Diphosphate (R12449, EC 6.3.1.20). Catalysed by lipoate---protein ligase: CM240_2805.

## Modules complete in this genome
Glycine cleavage system (M00621)
Pyruvate oxidation, pyruvate => acetyl-CoA (M00307)
